Lanosterol biosynthesis in Marchantia polymorpha

Class: Terpene metabolism. Proteins placed by automatic annotation (unreviewed entries).

Sub-pathway: lanosterol from farnesyl diphosphate
Step 1 of 3: squalene synthase (EC 2.5.1.21). Genes: MARPO_0098s0008 (A0A2R6WF59)
  2 (2E,6E)-farnesyl diphosphate + NADPH + H(+) = squalene + 2 diphosphate + NADP(+) [RHEA:32295]
  2 (2E,6E)-farnesyl diphosphate + NADH + H(+) = squalene + 2 diphosphate + NAD(+) [RHEA:32299]
Step 2 of 3: squalene monooxygenase (EC 1.14.14.17). Genes: A0A1L7B5H2
  squalene + reduced [NADPH--hemoprotein reductase] + O2 = (S)-2,3-epoxysqualene + oxidized [NADPH--hemoprotein reductase] + H2O + H(+) [RHEA:25282]

Not placed at a step:
Other members. Genes: MARPO_0001s0179 (A0A2R6XVK1)
